Biotin metabolism - Kwoniella bestiolae
KEGG pathway kbi00780
Organism: Kwoniella bestiolae (Eukaryotes > Fungi > Basidiomycetes > Tremellomycetes)
Projected from a reference pathway through KEGG orthologs, so not all of it need apply to this organism.
Class: Metabolism > Metabolism of cofactors and vitamins

Biotin biosynthesis, pimeloyl-ACP/CoA => biotin (module M00123, complete in this genome)
1. Pimeloyl-[acyl-carrier protein] => 8-Amino-7-oxononanoate. Pimeloyl-[acyl-carrier protein] + L-Alanine <=> 8-Amino-7-oxononanoate + Acyl-carrier protein + CO2 (R10124, EC 2.3.1.47). Catalysed by 8-amino-7-oxononanoate synthase: I302_105875 (30209398).
2. New starting compound: Pimeloyl-CoA => 8-Amino-7-oxononanoate. Pimeloyl-CoA + L-Alanine <=> 8-Amino-7-oxononanoate + CoA + CO2 (R03210, EC 2.3.1.47). Catalysed by 8-amino-7-oxononanoate synthase: I302_105875.
3. 8-Amino-7-oxononanoate => 7,8-Diaminononanoate. S-Adenosyl-L-methionine + 8-Amino-7-oxononanoate <=> S-Adenosyl-4-methylthio-2-oxobutanoate + 7,8-Diaminononanoate (R03231, EC 2.6.1.62). Catalysed by bifunctional dethiobiotin synthetase / spermidine---8-amino-7-oxononanoate transaminase: I302_105426 (30213106).
4. 7,8-Diaminononanoate => Dethiobiotin. ATP + 7,8-Diaminononanoate + CO2 <=> ADP + Orthophosphate + Dethiobiotin (R03182, EC 6.3.3.3). Catalysed by bifunctional dethiobiotin synthetase / spermidine---8-amino-7-oxononanoate transaminase: I302_105426.
5. Dethiobiotin => Biotin. Dethiobiotin + Sulfur donor + 2 S-Adenosyl-L-methionine + 2 e- + 2 H+ <=> Biotin + 2 L-Methionine + 2 5'-Deoxyadenosine (R01078, EC 2.8.1.6). Catalysed by biotin synthase: I302_101075 (30208850).

Further reactions
8-Amino-7-(carboxyamino)nonanoate => Dethiobiotin. 8-Amino-7-(carboxyamino)nonanoate + ATP <=> Dethiobiotin + ADP + Orthophosphate (R12934, EC 6.3.3.3). Catalysed by bifunctional dethiobiotin synthetase / spermidine---8-amino-7-oxononanoate transaminase: I302_105426.
8-Amino-7-oxononanoate => 7,8-Diaminononanoate. Spermidine + 8-Amino-7-oxononanoate <=> N-(3-Aminopropyl)-4-aminobutanal + 7,8-Diaminononanoate (R13517, EC 2.6.1.127). Catalysed by bifunctional dethiobiotin synthetase / spermidine---8-amino-7-oxononanoate transaminase: I302_105426.
Biotin => Biotinyl-5'-AMP. ATP + Biotin <=> Diphosphate + Biotinyl-5'-AMP (R01074, EC 6.3.4.10, 6.3.4.11, 6.3.4.15, 6.3.4.9). Catalysed by biotin---protein ligase: I302_102119 (30205207).
Biotinyl-5'-AMP => Holo-[carboxylase]. Biotinyl-5'-AMP + Apo-[carboxylase] <=> AMP + Holo-[carboxylase] (R05145, EC 6.3.4.10, 6.3.4.11, 6.3.4.15, 6.3.4.9). Catalysed by biotin---protein ligase: I302_102119.

Modules complete in this genome
Biotin biosynthesis, pimeloyl-ACP/CoA => biotin (M00123)
